Organism: Cyanidioschyzon merolae strain 10D. Proteins placed by automatic annotation (unreviewed entries).

Sub-pathway: 5-amino-6-(D-ribitylamino)uracil from GTP
Step 1 of 4: GTP cyclohydrolase II (EC 3.5.4.25). Genes: CYME_CMP119C (M1VFL2)
  GTP + 4 H2O = 2,5-diamino-6-hydroxy-4-(5-phosphoribosylamino)-pyrimidine + formate + 2 phosphate + 3 H(+) [RHEA:23704]

Sub-pathway: riboflavin from 2-hydroxy-3-oxobutyl phosphate and 5-amino-6-(D-ribitylamino)uracil
Step 1 of 2: 6,7-dimethyl-8-ribityllumazine synthase (EC 2.5.1.78). Genes: CYME_CMI238C (M1VC82)
  (2S)-2-hydroxy-3-oxobutyl phosphate + 5-amino-6-(D-ribitylamino)uracil = 6,7-dimethyl-8-(1-D-ribityl)lumazine + phosphate + 2 H2O + H(+) [RHEA:26152]

Not placed at a step:
Other members. Genes: CYME_CMS352C (M1VHQ3)

Pathway: riboflavin biosynthesis (cofactor biosynthesis) in Cyanidioschyzon merolae strain 10D.
